Tetrahydrofolate biosynthesis in Sphingomonas sinipercae

Class: Cofactor biosynthesis. Proteins placed by automatic annotation (unreviewed entries).

Sub-pathway: 5,6,7,8-tetrahydrofolate from 7,8-dihydrofolate
Step 1 of 1: dihydrofolate reductase (EC 1.5.1.3). Genes: G7078_04235 (A0A6G7ZMC0)
  (6S)-5,6,7,8-tetrahydrofolate + NADP(+) = 7,8-dihydrofolate + NADPH + H(+) [RHEA:15009]

Not placed at a step:
Other members. Genes: folK (G7078_04460, A0A6G7ZMA4)
